# Homologous recombination - Burkholderia orbicola
KEGG pathway bcm03440
Organism: Burkholderia orbicola (Prokaryotes > Bacteria > Betaproteobacteria > Burkholderia)
Derived from the reference map by orthology, which does not show that the pathway is active here.
Class: Genetic Information Processing > Replication and repair

Homologous recombination (HR) is essential for the accurate repair of DNA double-strand breaks (DSBs), potentially lethal lesions. HR takes place in the late S-G2 phase of the cell cycle and involves the generation of a single-stranded region of DNA, followed by strand invasion, formation of a Holliday junction, DNA synthesis using the intact strand as a template, branch migration and resolution. It is investigated that RecA/Rad51 family proteins play a central role. The breast cancer susceptibility protein Brca2 and the RecQ helicase BLM (Bloom syndrome mutated) are tumor suppressors that maintain genome integrity, at least in part, through HR.

[Genes]
* Bcenmc03_2134: single-stranded-DNA-specific exonuclease RecJ [K07462; EC 3.1.-.-]
* Bcenmc03_2788: single-strand binding protein [K03111]
* Bcenmc03_1094: DNA repair protein RecO [K03584]
* Bcenmc03_1849: recombination protein RecR [K06187]
* Bcenmc03_2681: recA protein [K03553]
* Bcenmc03_3655: DNA polymerase I [K02335; EC 2.7.7.7]
* Bcenmc03_0656: Holliday junction DNA helicase RuvA [K03550]
* Bcenmc03_0655: Holliday junction DNA helicase RuvB [K03551; EC 5.6.2.4]
* Bcenmc03_0657: crossover junction endodeoxyribonuclease RuvC [K01159; EC 3.1.21.10]
* Bcenmc03_0692: ATP-dependent DNA helicase RecG [K03655; EC 5.6.2.4]
* Bcenmc03_1188: exodeoxyribonuclease V, beta subunit [K03582; EC 3.1.11.5]
* Bcenmc03_1187: exodeoxyribonuclease V, gamma subunit [K03583; EC 3.1.11.5]
* Bcenmc03_1189: exodeoxyribonuclease V, alpha subunit [K03581; EC 3.1.11.5]
* Bcenmc03_2336: DNA polymerase III, alpha subunit [K02337; EC 2.7.7.7]
* Bcenmc03_0002: DNA polymerase III, beta subunit [K02338; EC 2.7.7.7]
* Bcenmc03_1851: DNA polymerase III, subunits gamma and tau [K02343; EC 2.7.7.7]
* Bcenmc03_0623: DNA polymerase III, delta subunit [K02340; EC 2.7.7.7]
* Bcenmc03_1915: DNA polymerase III, delta prime subunit [K02341; EC 2.7.7.7]
* Bcenmc03_0966: DNA polymerase III, epsilon subunit [K02342; EC 2.7.7.7]
* Bcenmc03_1255: DNA polymerase III, epsilon subunit [K02342; EC 2.7.7.7]
* Bcenmc03_2007: DNA polymerase III, epsilon subunit [K02342; EC 2.7.7.7]
* Bcenmc03_2470: DNA polymerase III chi subunit HolC [K02339; EC 2.7.7.7]
* Bcenmc03_0127: primosomal protein N' [K04066; EC 5.6.2.4]
* Bcenmc03_1896: primosomal replication protein N-like protein [K02686]
* Bcenmc03_7073: serine/threonine protein kinase [K04067]
